Organism: Arabidopsis thaliana
Source: MapMan bin assignment (Mercator4 X4, Ensembl Plants 39)

Genes assigned to this bin (2):
- AT3G09700 (Chaperone DnaJ-domain superfamily protein)
- AT5G03030 (Chaperone DnaJ-domain superfamily protein)

MapMan bin: Protein translocation > mitochondrion > inner mitochondrion membrane TIM translocation system > Pam18 component
Identifier: 23.2.3.2
Parent bin: Protein translocation > mitochondrion > inner mitochondrion membrane TIM translocation system
